very long chain fatty acid biosynthesis I

Organism: Zea mays M37W
Source: MaizeGDB_E2P2_M37W E2P2 pathway table (computationally predicted pathway/genome database)

Identifier: PWY-5080
Synonyms: VLCFAs biosynthesis I; VLCFAs biosynthesis
Pathway class: Fatty Acid Biosynthesis
Evidence in the reference record: computational

Summary (from the reference record of this pathway):
A significant amount of the fatty acids synthesized in animals by the cytosolic enzyme complex fatty acid synthase (FAS) or taken up by the diet are further elongated into very long chain fatty acids (VLCFAs), which are at least 22 carbons in length. VLCFAs are also important in plants, where they are the main constituents of hydrophobic polymers (such as cuticular waxes, seed oils and membrane sphigolipids) that prevent dessication at the leaf surface and provide stability to pollen grains [PMID 15277688]. VLCFAs are synthesized in the endoplasmic reticulum by sequential addition of C2 moieties from malonyl-CoA to preformed C18 acyl groups derived from the de novo fatty acid biosynthesis pathway. Each elongation cycle is composed of 4 reactions, similar to that of de novo fatty acid biosynthesis, condensation of a long-chain acyl-CoA and malonyl-CoA to form a 3-oxoacyl-CoA, reduction to a 3-hydroxyacyl-CoA, dehydration to a trans-2,3-dehydroacyl-CoA, and a final reduction to yield a chain-elongated fatty acyl-CoA [PMID 16564093]. Unlike in de novo fatty acid biosynthesis, malonyl-CoA rather than a malonyl-[acp] is used in the condensing reaction. The elongation cycle is catalyzed by a membrane-bound enzyme complex, the elongase [PMID 10907783], which is composed of four enzymes, 3-ketoacyl-CoA synthase or condensing enzyme [PMID 11341960], 3-ketoacyl-CoA reductase, 3-hydroxyacyl-CoA dehydratase and enoyl-CoA reductase [PMID 15829606]. Substrate and tissue specificity of VLCFAs elongation is determined by the condensing enzyme, which catalyzes the rate-limiting reaction. Both saturated and unsaturated fatty acids are elongated via this pathway. Both NADPH and NADH were shown used as the effective reducing power in the two reduction steps, however in many reported cases NADPH is the 'preferred' reductant (reviewed in [PMID 8190743] and [PMID 16564093]).

Steps:
1. a very-long-chain 2,3,4-saturated fatty acyl CoA + malonyl-CoA => a very-long-chain 3-oxoacyl-CoA + CO2 + coenzyme A (EC 2.3.1.199; RXN-7697)
   enzyme: very-long-chain 3-oxoacyl-CoA synthase, encoded by Zm00032ab005250, Zm00032ab006640, Zm00032ab009410, Zm00032ab010830, Zm00032ab018950, Zm00032ab027260, Zm00032ab048160, Zm00032ab050170, Zm00032ab056460, Zm00032ab059230, Zm00032ab073720, Zm00032ab138200, Zm00032ab167820, Zm00032ab167830, Zm00032ab172680, Zm00032ab184640, Zm00032ab189170, Zm00032ab196480, Zm00032ab219830, Zm00032ab224500, Zm00032ab230430, Zm00032ab248910, Zm00032ab262270, Zm00032ab267600, Zm00032ab292320, Zm00032ab309070, Zm00032ab309410, Zm00032ab324570, Zm00032ab333630, Zm00032ab343600, Zm00032ab357400, Zm00032ab359540, Zm00032ab395960, Zm00032ab402250, Zm00032ab408940, Zm00032ab415770, Zm00032ab417060, Zm00032ab418870, Zm00032ab432420
2. a very-long-chain 3-oxoacyl-CoA + NADPH + H+ => a very-long-chain (3R)-3-hydroxyacyl-CoA + NADP+ (EC 1.1.1.330; RXN-7698)
   enzyme: very-long-chain 3-oxoacyl-CoA reductase, encoded by Zm00032ab001250, Zm00032ab017510, Zm00032ab023470, Zm00032ab123220, Zm00032ab127470, Zm00032ab190160, Zm00032ab208120, Zm00032ab254470, Zm00032ab299290, Zm00032ab320950, Zm00032ab394500, Zm00032ab397340, Zm00032ab408550, Zm00032ab439760
3. a very-long-chain (3R)-3-hydroxyacyl-CoA => a very-long-chain (2E)-2-enoyl-CoA + H2O (EC 4.2.1.134; RXN-11750)
   enzyme: very-long-chain (3R)-3-hydroxyacyl-CoA dehydratase, encoded by Zm00032ab127530, Zm00032ab351130, Zm00032ab351140, Zm00032ab367430, Zm00032ab395980
4. a very-long-chain (2E)-2-enoyl-CoA + NADPH + H+ => a very-long-chain 2,3,4-saturated fatty acyl CoA + NADP+ (EC 1.3.1.93; RXN-7711)
   enzyme: very-long-chain enoyl-CoA reductase, encoded by Zm00032ab351120

Genes (59): Zm00032ab005250, Zm00032ab006640, Zm00032ab009410, Zm00032ab010830, Zm00032ab018950, Zm00032ab027260, Zm00032ab048160, Zm00032ab050170, Zm00032ab056460, Zm00032ab059230, Zm00032ab073720, Zm00032ab138200, Zm00032ab167820, Zm00032ab167830, Zm00032ab172680, Zm00032ab184640, Zm00032ab189170, Zm00032ab196480, Zm00032ab219830, Zm00032ab224500, Zm00032ab230430, Zm00032ab248910, Zm00032ab262270, Zm00032ab267600, Zm00032ab292320, Zm00032ab309070, Zm00032ab309410, Zm00032ab324570, Zm00032ab333630, Zm00032ab343600, Zm00032ab357400, Zm00032ab359540, Zm00032ab395960, Zm00032ab402250, Zm00032ab408940, Zm00032ab415770, Zm00032ab417060, Zm00032ab418870, Zm00032ab432420, Zm00032ab001250, Zm00032ab017510, Zm00032ab023470, Zm00032ab123220, Zm00032ab127470, Zm00032ab190160, Zm00032ab208120, Zm00032ab254470, Zm00032ab299290, Zm00032ab320950, Zm00032ab394500, Zm00032ab397340, Zm00032ab408550, Zm00032ab439760, Zm00032ab127530, Zm00032ab351130, Zm00032ab351140, Zm00032ab367430, Zm00032ab395980, Zm00032ab351120
